Tricarboxylic acid cycle in Caballeronia ptereochthonis

Class: Carbohydrate metabolism. Proteins placed by automatic annotation (unreviewed entries).

Sub-pathway: isocitrate from oxaloacetate
Step 1 of 2: citrate synthase (unknown stereospecificity) (EC 2.3.3.16); citrate (Si)-synthase (EC 2.3.3.1). Genes: AWB83_06947 (A0A158EAZ2)
  oxaloacetate + acetyl-CoA + H2O = citrate + CoA + H(+) [RHEA:16845]
Step 2 of 2: aconitate hydratase (EC 4.2.1.3); 2-methylisocitrate dehydratase (EC 4.2.1.99). Genes: AWB83_05792 (A0A158DRG1)
  citrate = D-threo-isocitrate [RHEA:10336]
  (2S,3R)-3-hydroxybutane-1,2,3-tricarboxylate = 2-methyl-cis-aconitate + H2O [RHEA:17941]

Sub-pathway: succinate from succinyl-CoA (ligase route)
Step 1 of 1: succinate--CoA ligase (ADP-forming) (EC 6.2.1.5); succinate--CoA ligase (GDP-forming) (EC 6.2.1.4). Genes: sucC (AWB83_02353, A0A158ATG3), sucD (AWB83_02352, A0A158ATY1), sucC (AWB83_03458, A0A158BN09), sucD (AWB83_03459, A0A158BN20)
  succinate + ATP + CoA = succinyl-CoA + ADP + phosphate [RHEA:17661]
  GTP + succinate + CoA = succinyl-CoA + GDP + phosphate [RHEA:22120]

Sub-pathway: fumarate from succinate (eukaryal route)
Step 1 of 1: succinate dehydrogenase (EC 1.3.5.1). Genes: AWB83_06997 (A0A158EBW3)
  a quinone + succinate = fumarate + a quinol [RHEA:40523]

Sub-pathway: (S)-malate from fumarate
Step 1 of 1: fumarate hydratase (EC 4.2.1.2). Genes: fumC (AWB83_00385, A0A157ZAF3)
  (S)-malate = fumarate + H2O [RHEA:12460]

Not placed at a step:
Other members. Genes: AWB83_03934 (A0A158C2J4), AWB83_04149 (A0A158CA04), AWB83_06998 (A0A158EBK9)
